MapMan bin: Phytohormone action > jasmonic acid > biosynthesis > oxophytodienoate export protein (JASSY)
Species: Anthoceros agrestis
Database: MapMan bin assignment (PLAZA 5.0)
Identifier: 11.7.1.5
Parent bin: Phytohormone action > jasmonic acid > biosynthesis

Genes assigned to this bin (1):
- AagrBONN_evm.TU.Sc2ySwM_344.4112
